A KEGG organism pathway
Organism: Erysipelothrix piscisicarius (Prokaryotes > Bacteria > other Bacillota > Erysipelothrix)
Derived from the reference map by orthology, which does not show that the pathway is active here.

[Reactions]
D-Glucose 1-phosphate <=> D-Glucose 6-phosphate (R08639, EC 5.4.2.2). Catalysed by phosphoglucomutase: EEI45_02290.
D-Glucose => D-Glucose 6-phosphate. ATP + D-Glucose <=> ADP + D-Glucose 6-phosphate (R00299, EC 2.7.1.2). Catalysed by glucokinase: EEI45_05125, EEI45_03155.
D-Glucose 6-phosphate <=> D-Fructose 6-phosphate (R00771, EC 5.3.1.9). Catalysed by glucose-6-phosphate isomerase: EEI45_01100.
alpha,alpha-Trehalose => alpha,alpha'-Trehalose 6-phosphate. alpha,alpha-Trehalose + Protein N(pi)-phospho-L-histidine <=> alpha,alpha'-Trehalose 6-phosphate + Protein histidine (R02780, EC 2.7.1.201). Catalysed by sugar PTS system EIIA component: EEI45_03220.
Cellobiose => 6-Phospho-beta-D-glucosyl-(1,4)-D-glucose. Protein N(pi)-phospho-L-histidine + Cellobiose <=> Protein histidine + 6-Phospho-beta-D-glucosyl-(1,4)-D-glucose (R11172, EC 2.7.1.205). Catalysed by cellobiose PTS system EIIA component: EEI45_04525; cellobiose PTS system EIIB component: EEI45_04535; cellobiose PTS system EIIC component: EEI45_03065, EEI45_04370, EEI45_05890, EEI45_05880.
6-Phospho-beta-D-glucosyl-(1,4)-D-glucose => D-Glucose 6-phosphate + D-Glucose. 6-Phospho-beta-D-glucosyl-(1,4)-D-glucose + H2O <=> D-Glucose + D-Glucose 6-phosphate (R00839, EC 3.2.1.86). Catalysed by 6-phospho-beta-glucosidase: EEI45_07960.
Maltose => Maltose 6'-phosphate. Protein N(pi)-phospho-L-histidine + Maltose <=> Protein histidine + Maltose 6'-phosphate (R04111, EC 2.7.1.208). Catalysed by sugar PTS system EIIA component: EEI45_03220.

This pathway is Starch and sucrose metabolism - Erysipelothrix piscisicarius.
KEGG pathway eri00500
Class: Metabolism > Carbohydrate metabolism
